Tyrosine metabolism in Oryza sativa subsp. japonica
Subsystem of Path2Models BMID000000142467, a genome-scale metabolic model of Oryza sativa subsp. japonica. It holds 15 reactions and 31 genes.
The model assigns no subsystems; reactions are grouped by the KEGG pathway of their KEGG reaction, so a group may be only a fragment of its pathway. Arrows are two-way because the pipeline did not curate directions.

- 2 H(+) + succinate(2-) + NADPH <=> 4-oxobutanoate + H2O + NADP(+) in the intracellular. Succinate-semialdehyde:NADP+ oxidoreductase (EC 1.2.1.16, 1.2.1.79), encoded by Os02t0173900_01. KEGG R00714.
- 2 H(+) + NADH(2-) + succinate(2-) <=> 4-oxobutanoate + H2O + NAD(+) in the intracellular. Succinate-semialdehyde:NAD+ oxidoreductase (EC 1.2.1.16, 1.2.1.24), encoded by Os02t0173900_01. KEGG R00713.
- 3,4-dihydroxyphenylethyleneglycol + NAD(+) <=> H(+) + NADH(2-) + 3,4-dihydroxymandelaldehyde in the intracellular. 3,4-dihydroxyphenylethyleneglycol:NAD+ oxidoreductase (EC 1.1.1.1), encoded by Os02t0815500_01 or Os03t0189400_01 or Os03t0189600_01 or Os07t0621800_01. KEGG R04880.
- H(+) + L-dopa zwitterion <=> CO(2) + dopamine in the intracellular. 3,4-Dihydroxy-L-phenylalanine carboxy-lyase (EC 4.1.1.25, 4.1.1.28), encoded by Os01t0770200_01 or Os05t0510600_01 or Os07t0437500_01 or Os08t0140300_01 or Os08t0140500_00 or Os10t0380800_00 or Os10t0400500_00. KEGG R02080.
- CO(2) + homogentisate <=> 3-(4-hydroxyphenyl)pyruvate + dioxygen in the intracellular. 4-Hydroxyphenylpyruvate:oxygen oxidoreductase (hydroxylating,decarboxylating) (EC 1.13.11.27), encoded by Os02t0168100_01. KEGG R02521.
- 2-oxoglutarate + L-tyrosine zwitterion <=> 3-(4-hydroxyphenyl)pyruvate + L-glutamate in the intracellular. L-tyrosine:2-oxoglutarate aminotransferase (EC 2.6.1.1, 2.6.1.5, 2.6.1.57, 2.6.1.9), encoded by Os02t0302200_01 or Os02t0302700_01 or Os02t0306401_00 or Os06t0345200_02 or Os11t0552000_01 or Os11t0644800_00 or Os01t0760600_01 or Os01t0871300_01 or Os02t0236000_01 or Os06t0548000_01 or Os02t0709200_01. KEGG R00734.
- H(+) + H2O + dioxygen + L-tyrosine zwitterion <=> H(+) + NH4(+) + 3-(4-hydroxyphenyl)pyruvate + hydrogen peroxide in the intracellular. L-Tyrosine:oxygen oxidoreductase (deaminating) (EC 1.4.3.2), encoded by Os01t0760600_01 or Os02t0236000_01 or Os02t0302200_01 or Os02t0302700_01 or Os02t0306401_00 or Os02t0709200_01 or Os06t0345200_02 or Os06t0548000_01 or Os11t0552000_01 or Os11t0644800_00. KEGG R00729.
- pyruvate + L-tyrosine zwitterion <=> 3-(4-hydroxyphenyl)pyruvate + L-alanine zwitterion in the intracellular. L-tyrosine:pyruvate aminotransferase (EC 2.6.1.58), encoded by Os01t0760600_01 or Os02t0236000_01 or Os02t0302200_01 or Os02t0302700_01 or Os02t0306401_00 or Os02t0709200_01 or Os06t0345200_02 or Os06t0548000_01 or Os11t0552000_01 or Os11t0644800_00. KEGG R09254.
- H2O + dioxygen + tyramine <=> NH4(+) + hydrogen peroxide + (4-hydroxyphenyl)acetaldehyde in the intracellular. Tyramine:oxygen oxidoreductase(deaminating)(flavin-containing) (EC 1.4.3.21, 1.4.3.22, 1.4.3.4, 1.4.3.6, 1.4.9.2), encoded by Os04t0136200_00 or Os04t0476100_01. KEGG R02382.
- H2O + dopamine + dioxygen <=> 3,4-dihydroxyphenylacetaldehyde + NH4(+) + hydrogen peroxide in the intracellular. 4-(2-Aminoethyl)-1,2-benzenediol:oxygen oxidoreductase(deaminating)(flavin-containing) (EC 1.4.3.21, 1.4.3.4, 1.4.3.6, 1.4.9.2), encoded by Os04t0136200_00 or Os04t0476100_01. KEGG R04300.
- NH4(+) + trans-4-coumarate <=> L-tyrosine zwitterion in the intracellular. L-tyrosine ammonia-lyase (trans-p-hydroxycinnamate-forming) (EC 4.3.1.23, 4.3.1.25, 4.3.1.5), encoded by Os02t0626100_01 or Os04t0518100_01. KEGG R00737.
- H(+) + L-tyrosine zwitterion <=> CO(2) + tyramine in the intracellular. L-tyrosine carboxy-lyase (tyramine-forming) (EC 4.1.1.25, 4.1.1.28), encoded by Os01t0770200_01 or Os05t0510600_01 or Os07t0437500_01 or Os08t0140300_01 or Os08t0140500_00 or Os10t0380800_00 or Os10t0400500_00. KEGG R00736.
- H(+) + 4-maleylacetoacetate <=> homogentisate + dioxygen in the intracellular. Homogentisate:oxygen 1,2-oxidoreductase (decyclizing) (EC 1.13.11.5), encoded by Os06t0103300_01. KEGG R02519.
- H2O + 3-fumarylpyruvate <=> H(+) + pyruvate + fumarate(2-) in the intracellular. 3-fumarylpyruvate fumarylhydrolase (EC 3.7.1.-, 3.7.1.20, 3.7.1.5), encoded by Os03t0829000_01. KEGG R01085.
- H2O + 4-fumarylacetoacetate(2-) <=> H(+) + acetoacetate + fumarate(2-) in the intracellular. 4-fumarylacetoacetate fumarylhydrolase (EC 3.7.1.2), encoded by Os02t0196800_01. KEGG R01364.